Citric Acid Cycle in Erwinia mallotivora BT MARDI
Subsystem of EMBL GEMs Erwinia mallotivora BT MARDI, a genome-scale metabolic model of Erwinia mallotivora BT MARDI. It holds 14 reactions and 22 genes.
The model file names no subsystems; reactions are grouped by the subsystem or pathway that their identifiers have in BiGG, VMH, KEGG or MetaCyc, so a group may be only a fragment of its pathway.

- 2-Demethylmenaquinol 8 + Fumarate => 2-Demethylmenaquinone 8 + Succinate in the cytosol. Fumarate reductase (EC 1.3.99.1), encoded by frdA and WP_034939953.1 and WP_034939956.1 and WP_034939958.1.
- ATP + CoA + Succinate <=> ADP + Phosphate + Succinyl-CoA in the cytosol. Succinyl-CoA synthetase (ADP-forming) (EC 6.2.1.5), encoded by sucD and sucC.
- Fumarate + H2O <=> L-Malate in the cytosol. Fumarase (EC 4.2.1.2), encoded by WP_034933793.1 or WP_034935906.1.
- L-Malate + NAD+ <=> H+ + NADH + Oxaloacetate in the cytosol. Malate dehydrogenase (EC 1.1.1.37), encoded by WP_034936682.1.
- Acetyl-CoA + H2O + Oxaloacetate => Citrate + CoA + H+ in the cytosol. Citrate synthase (EC 2.3.3.3), encoded by OCH36_RS17435.
- Citrate <=> Isocitrate in the cytosol. Aconitase (EC 4.2.1.3), encoded by WP_034933040.1 or WP_034937146.1.
- Cis-Aconitate + H2O <=> Isocitrate in the cytosol. Aconitase (half-reaction B, Isocitrate hydro-lyase) (EC 4.2.1.3), encoded by WP_034933040.1 or WP_034937146.1.
- Isocitrate + NADP+ <=> 2-Oxoglutarate + CO2 + NADPH in the cytosol. Isocitrate dehydrogenase (NADP) (EC 1.1.1.42), encoded by WP_034939385.1.
- 2-Oxoglutarate + CoA + NAD+ => CO2 + NADH + Succinyl-CoA in the cytosol. 2-Oxogluterate dehydrogenase (EC 2.3.1.61), encoded by lpdA and WP_034941609.1 and WP_034941611.1.
- Citrate <=> Cis-Aconitate + H2O in the cytosol. Aconitase (half-reaction A, Citrate hydro-lyase) (EC 4.2.1.3), encoded by WP_034933040.1 or WP_034937146.1.
- L-Malate + Ubiquinone-8 => Oxaloacetate + Ubiquinol-8 in the cytosol. Malate dehydrogenase (ubiquinone 8 as acceptor), encoded by WP_034939725.1 or WP_052018704.1.
- L-Malate + Menaquinone 8 => Menaquinol 8 + Oxaloacetate in the cytosol. Malate dehydrogenase (menaquinone 8 as acceptor), encoded by WP_034939725.1 or WP_052018704.1.
- Fumarate + Menaquinol 8 => Menaquinone 8 + Succinate in the cytosol. Fumarate reductase, encoded by frdA and WP_034939953.1 and WP_034939956.1 and WP_034939958.1.
- FADH2 + Fumarate => FAD + Succinate in the cytosol. Succinate dehydrogenase (EC 1.3.5.1), encoded by OCH36_RS17415 and WP_034941616.1 and WP_034941618.1 and sdhC.